Integrated stress response (ISR) signaling pathway - Candidatus Lokiarchaeum sp. GC14_75
KEGG pathway loki04156
Organism: Candidatus Lokiarchaeum sp. GC14_75 (Prokaryotes > Archaea > Promethearchaeota > Lokiarchaeum)
Projected from a reference pathway through KEGG orthologs, so not all of it need apply to this organism.
Class: Cellular Processes > Cell growth and death

Genes
- eif2a (Lokiarch_28580): translation initiation factor 2 subunit 1 [K03237]
- eif2b (Lokiarch_34230): translation initiation factor 2 subunit 2 [K03238]
- eif2g (Lokiarch_30090): translation initiation factor 2 subunit 3 [K03242]
- dnaK_1 (Lokiarch_17240): molecular chaperone DnaK [K04043]
- dnaK_2 (Lokiarch_23420): molecular chaperone DnaK [K04043]
